Bile acid recycling in Ovis aries
Subsystem of 9940 (GEMsforTrophicLevels), a genome-scale metabolic model of Ovis aries. It holds 33 reactions and 23 genes.

1. Steryl-Sulfatase, EC 3.1.6.2
   H2O + sulfoglycolithocholate → glycolithocholate + H+ + sulfate  (cytosol)
   Genes: ENSOARG00020022693
   Evidence: PMID 1606923, 10049998

2. HMR_1848, EC 6.2.1.7
   AMP + choloyl-CoA + PPi ⇌ ATP + cholate + CoA  (endoplasmic reticulum)
   Genes: SLC27A2
   Evidence: PMID 10749848, 10884298, 438652

3. HMR_1875
   cholate [extracellular] + GSH [cytosol] + HCO3- [cytosol] ⇌ cholate [cytosol] + GSH [extracellular] + HCO3- [extracellular]
   Genes: SLCO1A2 or ENSOARG00020000442 or SLC7A9
   Evidence: PMID 11076394, 11076396, 14579113

4. HMR_1880
   cholate [extracellular] + glutathionyl-leukotriene C4 [cytosol] + HCO3- [cytosol] ⇌ cholate [cytosol] + glutathionyl-leukotriene C4 [extracellular] + HCO3- [extracellular]
   Genes: SLCO1A2 or ENSOARG00020000442 or SLC7A9
   Evidence: PMID 11076394, 11076396, 14579113

5. HMR_1881
   cholate [extracellular] + HCO3- [cytosol] + S-glutathionyl-2-4-dinitrobenzene [cytosol] ⇌ cholate [cytosol] + HCO3- [extracellular] + S-glutathionyl-2-4-dinitrobenzene [extracellular]
   Genes: SLCO1A2 or ENSOARG00020000442 or SLC7A9
   Evidence: PMID 11076394, 11076396, 14579113

6. HMR_1882
   cholate [extracellular] + HCO3- [cytosol] + S-glutathionyl-ethacrynic acid [cytosol] ⇌ cholate [cytosol] + HCO3- [extracellular] + S-glutathionyl-ethacrynic acid [extracellular]
   Genes: SLCO1A2 or ENSOARG00020000442 or SLC7A9
   Evidence: PMID 11076394, 11076396, 14579113

7. HMR_1876
   glycocholate [extracellular] + GSH [cytosol] + HCO3- [cytosol] ⇌ glycocholate [cytosol] + GSH [extracellular] + HCO3- [extracellular]
   Genes: SLCO1A2 or ENSOARG00020000442 or SLC7A9
   Evidence: PMID 11076394, 11076396, 14579113

8. HMR_1868
   ATP [cytosol] + glycocholate [cytosol] + H2O [cytosol] → ADP [cytosol] + glycocholate [extracellular] + H+ [cytosol] + Pi [cytosol]
   Genes: SLC51A or ENSOARG00020003130 or ENSOARG00020004163 or SLC51B or ABCB11 or ENSOARG00020006241 or ENSOARG00020009084 or ENSOARG00020009261 or ENSOARG00020009349 or ENSOARG00020011042 or ENSOARG00020011134 or ENSOARG00020013181 or ENSOARG00020017372 or ABCC3
   Evidence: PMID 12663868, 17404808, 11076396

9. HMR_1862
   glycocholate [extracellular] + Na+ [extracellular] → glycocholate [cytosol] + Na+ [cytosol]
   Genes: SLC10A2 or SLC10A1
   Evidence: PMID 15297262

10. HMR_1883
   glutathionyl-leukotriene C4 [cytosol] + glycocholate [extracellular] + HCO3- [cytosol] ⇌ glutathionyl-leukotriene C4 [extracellular] + glycocholate [cytosol] + HCO3- [extracellular]
   Genes: SLCO1A2 or ENSOARG00020000442 or SLC7A9
   Evidence: PMID 11076394, 11076396, 14579113

11. HMR_1886
   chenodiol [extracellular] + glutathionyl-leukotriene C4 [cytosol] + HCO3- [cytosol] ⇌ chenodiol [cytosol] + glutathionyl-leukotriene C4 [extracellular] + HCO3- [extracellular]
   Genes: SLCO1A2 or ENSOARG00020000442 or SLC7A9
   Evidence: PMID 11076394, 11076396, 14579113

12. HMR_1853
   ATP [cytosol] + chenodiol [cytosol] + H2O [cytosol] → ADP [cytosol] + chenodiol [extracellular] + H+ [cytosol] + Pi [cytosol]
   Genes: ABCC2 or ABCC1
   Evidence: PMID 14716480, 15209530, 15297262

13. HMR_1864
   chenodiol [extracellular] + 2 Na+ [extracellular] → chenodiol [cytosol] + 2 Na+ [cytosol]
   Genes: SLC10A2 or SLC10A1
   Evidence: PMID 11076396, 11819755, 17404808, 6384004

14. HMR_1887
   chenodiol [extracellular] + HCO3- [cytosol] + S-glutathionyl-2-4-dinitrobenzene [cytosol] ⇌ chenodiol [cytosol] + HCO3- [extracellular] + S-glutathionyl-2-4-dinitrobenzene [extracellular]
   Genes: SLCO1A2 or ENSOARG00020000442 or SLC7A9
   Evidence: PMID 11076394, 11076396, 14579113

15. HMR_1888
   chenodiol [extracellular] + HCO3- [cytosol] + S-glutathionyl-ethacrynic acid [cytosol] ⇌ chenodiol [cytosol] + HCO3- [extracellular] + S-glutathionyl-ethacrynic acid [extracellular]
   Genes: SLCO1A2 or ENSOARG00020000442 or SLC7A9
   Evidence: PMID 11076394, 11076396, 14579113

16. HMR_1877
   GSH [cytosol] + HCO3- [cytosol] + taurocholate [extracellular] ⇌ GSH [extracellular] + HCO3- [extracellular] + taurocholate [cytosol]
   Genes: SLCO1A2 or ENSOARG00020000442 or SLC7A9
   Evidence: PMID 11076394, 11076396, 14579113

17. HMR_1879
   GSH [cytosol] + HCO3- [cytosol] + taurochenodeoxycholate [extracellular] ⇌ GSH [extracellular] + HCO3- [extracellular] + taurochenodeoxycholate [cytosol]
   Genes: SLCO1A2 or ENSOARG00020000442 or SLC7A9
   Evidence: PMID 11076394, 11076396, 14579113

18. HMR_1884
   glycocholate [extracellular] + HCO3- [cytosol] + S-glutathionyl-2-4-dinitrobenzene [cytosol] ⇌ glycocholate [cytosol] + HCO3- [extracellular] + S-glutathionyl-2-4-dinitrobenzene [extracellular]
   Genes: SLCO1A2 or ENSOARG00020000442 or SLC7A9
   Evidence: PMID 11076394, 11076396, 14579113

19. HMR_1885
   glycocholate [extracellular] + HCO3- [cytosol] + S-glutathionyl-ethacrynic acid [cytosol] ⇌ glycocholate [cytosol] + HCO3- [extracellular] + S-glutathionyl-ethacrynic acid [extracellular]
   Genes: SLCO1A2 or ENSOARG00020000442 or SLC7A9
   Evidence: PMID 11076394, 11076396, 14579113

20. HMR_1889
   glutathionyl-leukotriene C4 [cytosol] + HCO3- [cytosol] + taurocholate [extracellular] ⇌ glutathionyl-leukotriene C4 [extracellular] + HCO3- [extracellular] + taurocholate [cytosol]
   Genes: SLCO1A2 or ENSOARG00020000442 or SLC7A9
   Evidence: PMID 11076394, 11076396, 14579113

21. HMR_1892
   glutathionyl-leukotriene C4 [cytosol] + HCO3- [cytosol] + taurochenodeoxycholate [extracellular] ⇌ glutathionyl-leukotriene C4 [extracellular] + HCO3- [extracellular] + taurochenodeoxycholate [cytosol]
   Genes: SLCO1A2 or ENSOARG00020000442 or SLC7A9
   Evidence: PMID 11076394, 11076396, 14579113

22. HMR_1890
   HCO3- [cytosol] + S-glutathionyl-2-4-dinitrobenzene [cytosol] + taurocholate [extracellular] ⇌ HCO3- [extracellular] + S-glutathionyl-2-4-dinitrobenzene [extracellular] + taurocholate [cytosol]
   Genes: SLCO1A2 or ENSOARG00020000442 or SLC7A9
   Evidence: PMID 11076394, 11076396, 14579113

23. HMR_1891
   HCO3- [cytosol] + S-glutathionyl-ethacrynic acid [cytosol] + taurocholate [extracellular] ⇌ HCO3- [extracellular] + S-glutathionyl-ethacrynic acid [extracellular] + taurocholate [cytosol]
   Genes: SLCO1A2 or ENSOARG00020000442 or SLC7A9
   Evidence: PMID 11076394, 11076396, 14579113

24. HMR_1893
   HCO3- [cytosol] + S-glutathionyl-2-4-dinitrobenzene [cytosol] + taurochenodeoxycholate [extracellular] ⇌ HCO3- [extracellular] + S-glutathionyl-2-4-dinitrobenzene [extracellular] + taurochenodeoxycholate [cytosol]
   Genes: SLCO1A2 or ENSOARG00020000442 or SLC7A9
   Evidence: PMID 11076394, 11076396, 14579113

25. HMR_1894
   HCO3- [cytosol] + S-glutathionyl-ethacrynic acid [cytosol] + taurochenodeoxycholate [extracellular] ⇌ HCO3- [extracellular] + S-glutathionyl-ethacrynic acid [extracellular] + taurochenodeoxycholate [cytosol]
   Genes: SLCO1A2 or ENSOARG00020000442 or SLC7A9
   Evidence: PMID 11076394, 11076396, 14579113

26. HMR_1872
   ATP [cytosol] + H2O [cytosol] + taurochenodeoxycholate [cytosol] → ADP [cytosol] + H+ [cytosol] + Pi [cytosol] + taurochenodeoxycholate [extracellular]
   Genes: SLC51A or ENSOARG00020003130 or ENSOARG00020004163 or SLC51B or ABCB11 or ENSOARG00020006241 or ENSOARG00020009084 or ENSOARG00020009261 or ENSOARG00020009349 or ENSOARG00020011042 or ENSOARG00020011134 or ENSOARG00020013181 or ENSOARG00020017372 or ABCC1 or ABCC3
   Evidence: PMID 12663868, 17404808, 11076396

27. HMR_1866
   2 Na+ [extracellular] + taurochenodeoxycholate [extracellular] → 2 Na+ [cytosol] + taurochenodeoxycholate [cytosol]
   Genes: SLC10A2 or SLC10A1
   Evidence: PMID 11076396, 11819755, 17404808, 6384004

28. HMR_1870
   ATP [cytosol] + H2O [cytosol] + taurocholate [cytosol] → ADP [cytosol] + H+ [cytosol] + Pi [cytosol] + taurocholate [extracellular]
   Genes: SLC51A or ENSOARG00020003130 or ENSOARG00020004163 or SLC51B or ABCB11 or ENSOARG00020006241 or ENSOARG00020009084 or ENSOARG00020009261 or ENSOARG00020009349 or ENSOARG00020011042 or ENSOARG00020011134 or ENSOARG00020013181 or ENSOARG00020017372 or ABCC3
   Evidence: PMID 12663868, 17404808, 11076396

29. HMR_1865
   2 Na+ [extracellular] + taurocholate [extracellular] → 2 Na+ [cytosol] + taurocholate [cytosol]
   Genes: SLC10A2 or SLC10A1
   Evidence: PMID 11076396, 11819755, 17404808, 6384004

30. HMR_1863
   glycocholate [extracellular] + 2 Na+ [extracellular] → glycocholate [cytosol] + 2 Na+ [cytosol]
   Genes: SLC10A2 or SLC10A1
   Evidence: PMID 11076396, 11819755, 17404808, 6384004

31. HMR_1896
   ATP [cytosol] + bilirubin-bisglucuronoside [cytosol] + H2O [cytosol] → ADP [cytosol] + bilirubin-bisglucuronoside [extracellular] + H+ [cytosol] + Pi [cytosol]
   Genes: ABCC2 or ABCC1 or ABCC3
   Evidence: PMID 16983557, 16847695

32. HMR_1867
   glycochenodeoxycholate [extracellular] + 2 Na+ [extracellular] → glycochenodeoxycholate [cytosol] + 2 Na+ [cytosol]
   Genes: SLC10A2 or SLC10A1
   Evidence: PMID 11076396, 11819755, 17404808, 6384004

33. HMR_1874
   ATP [cytosol] + glycochenodeoxycholate [cytosol] + H2O [cytosol] → ADP [cytosol] + glycochenodeoxycholate [extracellular] + H+ [cytosol] + Pi [cytosol]
   Genes: SLC51A or ENSOARG00020003130 or ENSOARG00020004163 or SLC51B or ABCB11 or ENSOARG00020006241 or ENSOARG00020009084 or ENSOARG00020009261 or ENSOARG00020009349 or ENSOARG00020011042 or ENSOARG00020011134 or ENSOARG00020013181 or ENSOARG00020017372 or ABCC3
   Evidence: PMID 12663868, 17404808, 11076396